A KEGG organism pathway
Organism: Liquorilactobacillus nagelii (Prokaryotes > Bacteria > Bacilli > Liquorilactobacillus)
The steps and any description are KEGG's general ones. This genome's genes are matched to them by orthology.

[Reactions]
UDP-glucose => UDP-glucuronate. UDP-glucose + H2O + 2 NAD+ <=> UDP-glucuronate + 2 NADH + 2 H+ (R00286, EC 1.1.1.22). Catalysed by UDPglucose 6-dehydrogenase: BSQ50_00350.
L-Ribulose 5-phosphate <=> D-Xylulose 5-phosphate (R05850, EC 5.1.3.4). Catalysed by L-ribulose-5-phosphate 4-epimerase: araD (BSQ50_09300).

This pathway is Ascorbate and aldarate metabolism - Liquorilactobacillus nagelii.
KEGG pathway lng00053
Class: Metabolism > Carbohydrate metabolism
